21 > 8 > 1 > 1
Solanum tuberosum, MapMan bin assignment (Mercator4 v7, UniTato)

Identifier: 21.8.1.1
Parent bin: Cell wall organisation > cutin and suberin > cuticular lipid formation

Genes assigned to this bin (3):
- Soltu.DM.01G033740
- Soltu.DM.06G032110
- Soltu.DM.08G027950
